Organism: Petunia inflata
Source: PlantRegMap
Method: promoter scan with the factor's binding motif, no further support

Genes with the motif in their promoter (450):
Peinf101Scf06610g00032, Peinf101Scf00883g12014, Peinf101Scf00787g02038, Peinf101Scf00782g10004, Peinf101Scf00660g02019, Peinf101Scf01602g04028, Peinf101Scf00898g00017, Peinf101Scf09127g00003, Peinf101Scf00413g06023, Peinf101Scf01790g01027, Peinf101Scf01262g06017, Peinf101Scf02582g00027, Peinf101Scf00590g18013, Peinf101Scf00756g00031, Peinf101Scf00665g07031, Peinf101Scf00355g00012, Peinf101Scf02591g00045, Peinf101Scf00026g01013, Peinf101Scf00019g10004, Peinf101Scf00191g17014, Peinf101Scf00482g07025, Peinf101Scf00094g03018, Peinf101Scf00038g01012, Peinf101Scf01292g07035, Peinf101Scf00127g01005,
Peinf101Scf00175g14018, Peinf101Scf03740t00008, Peinf101Scf01208g07029, Peinf101Scf00961g01001, Peinf101Scf00650g26026, Peinf101Ctg13593322g00001, Peinf101Scf00276g10006, Peinf101Scf01482g02034, Peinf101Scf02974g01026, Peinf101Scf02339g06009, Peinf101Scf00019g07002, Peinf101Scf02030g02016, Peinf101Scf00082g00002, Peinf101Scf00777g01018, Peinf101Scf00571g08001, Peinf101Scf00590g35001, Peinf101Scf03740t00005, Peinf101Scf01168g00002, Peinf101Scf03264g00008, Peinf101Scf00735g03003, Peinf101Scf01360g00003, Peinf101Scf00665g14023, Peinf101Scf01529g01006, Peinf101Scf00837g04004, Peinf101Scf02698g00011,
Peinf101Scf00771g00016, Peinf101Scf01278g04011, Peinf101Scf01204g00044, Peinf101Scf00055g02028, Peinf101Scf00692g13004, Peinf101Ctg13815623g00008, Peinf101Scf01349g07024, Peinf101Scf00734g05021, Peinf101Scf01145g06002, Peinf101Scf00181g08021, Peinf101Scf01032g03030, Peinf101Scf00071g01019, Peinf101Scf00255g05027, Peinf101Scf05168g00081, Peinf101Scf02279g03007, Peinf101Scf00928g02021, Peinf101Scf02160g05036, Peinf101Scf01786g09047, Peinf101Scf00140g02010, Peinf101Scf00928t06003, Peinf101Scf01139g02003, Peinf101Scf00077g09022, Peinf101Scf00038g11019, Peinf101Scf00650g03001, Peinf101Scf00125g12042,
Peinf101Ctg13081995g00001, Peinf101Scf00586g02002, Peinf101Scf00857g04025, Peinf101Scf02312g04064, Peinf101Scf02016g02001, Peinf101Scf00056g04014, Peinf101Scf00078g01001, Peinf101Scf00640g02003, Peinf101Scf00590g35003, Peinf101Scf00600g09020, Peinf101Scf02665g00005, Peinf101Scf11184g00001, Peinf101Scf00252g06003, Peinf101Scf00719g03004, Peinf101Scf00480g05011, Peinf101Scf00792g00018, Peinf101Scf00244g02026, Peinf101Scf00471g14029, Peinf101Scf00032g23024, Peinf101Scf01063g06001, Peinf101Scf00575g02015, Peinf101Scf00363g03005, Peinf101Scf00947g09013, Peinf101Scf00125g05018, Peinf101Scf02206g06005,
Peinf101Scf00528g01005, Peinf101Scf00861g03020, Peinf101Scf01767g01063, Peinf101Scf00506g11015, Peinf101Scf02027g00009, Peinf101Scf01192g06040, Peinf101Scf00154g01024, Peinf101Scf02665g00004, Peinf101Scf00992g04024, Peinf101Scf00692g00018, Peinf101Scf04218g02024, Peinf101Scf01671g03030, Peinf101Scf00536g07031, Peinf101Scf00471g14003, Peinf101Scf03452g00003, Peinf101Scf00047g04030, Peinf101Scf00060g09011, Peinf101Scf00633g05031, Peinf101Scf00738g00020, Peinf101Scf00146g11022, Peinf101Scf01658g01011, Peinf101Scf00364g02015, Peinf101Scf02602g01005, Peinf101Scf01057g06027, Peinf101Scf00261g02016,
Peinf101Scf00968g06012, Peinf101Scf00872g05014, Peinf101Scf01633g07001, Peinf101Scf00129g04026, Peinf101Scf04103g00035, Peinf101Scf01631g00025, Peinf101Scf00514g15003, Peinf101Scf00318g07018, Peinf101Scf02502g04060, Peinf101Scf01200g05001, Peinf101Scf00766g08003, Peinf101Scf02214g00001, Peinf101Scf00262g00010, Peinf101Scf02798g01016, Peinf101Scf00506g17002, Peinf101Scf00359g03005, Peinf101Scf00073g17013, Peinf101Scf04562g00020, Peinf101Scf00650g29070, Peinf101Scf02168g03013, Peinf101Scf01225g01056, Peinf101Scf02252g00015, Peinf101Scf00113g03002, Peinf101Scf02027g00004, Peinf101Scf00405g18027,
Peinf101Scf00614g04021, Peinf101Scf00736g02023, Peinf101Scf00416g20008, Peinf101Scf00487g19013, Peinf101Scf00674g07021, Peinf101Scf00500g18024, Peinf101Scf00758g03018, Peinf101Scf06002g00007, Peinf101Scf03250g00015, Peinf101Scf00898g02026, Peinf101Scf01768g00001, Peinf101Scf01218g02009, Peinf101Scf00762g03014, Peinf101Scf00868g02011, Peinf101Scf00279g00001, Peinf101Scf01392g00005, Peinf101Scf00267g09006, Peinf101Scf01889g13040, Peinf101Scf00072g00013, Peinf101Scf00633t05001, Peinf101Scf01889g13055, Peinf101Scf03525g01026, Peinf101Scf01479g01006, Peinf101Scf00191g05002, Peinf101Scf01142g04005,
Peinf101Scf00661g01004, Peinf101Scf00598g00030, Peinf101Scf00903g01003, Peinf101Scf00418g06004, Peinf101Scf01514g00017, Peinf101Scf02073g02022, Peinf101Scf00713g13018, Peinf101Ctg11971857t00001, Peinf101Scf11273g00011, Peinf101Scf00694g02007, Peinf101Scf00232g10011, Peinf101Scf01482g08029, Peinf101Scf00815g08012, Peinf101Scf00782g12011, Peinf101Scf00653g01011, Peinf101Scf03187g02009, Peinf101Scf00500g19030, Peinf101Scf00928t06001, Peinf101Scf00889g11011, Peinf101Scf03038g00072, Peinf101Scf00962g19018, Peinf101Scf00480g01003, Peinf101Scf03995g00016, Peinf101Scf01836g00004, Peinf101Scf00506g13001,
Peinf101Scf00077g08025, Peinf101Scf03734g00001, Peinf101Scf00678g04009, Peinf101Scf00049g03026, Peinf101Scf01767g01040, Peinf101Scf01031g03003, Peinf101Scf00236g03024, Peinf101Scf00791g01012, Peinf101Scf02017g01028, Peinf101Scf01097g01005, Peinf101Scf03740t00006, Peinf101Scf01254t10002, Peinf101Scf01736g00020, Peinf101Scf00928g09003, Peinf101Scf01093g00003, Peinf101Scf00750g01017, Peinf101Scf00324g02016, Peinf101Scf00736g02022, Peinf101Scf01790g01034, Peinf101Scf04740g00003, Peinf101Scf00903g00001, Peinf101Scf01154g04007, Peinf101Scf04890g00016, Peinf101Scf02160g00039, Peinf101Scf00107g05024,
Peinf101Scf01267g02018, Peinf101Scf00594g01029, Peinf101Scf01262g09045, Peinf101Scf01733g02010, Peinf101Scf00487g09016, Peinf101Scf00791g01029, Peinf101Scf00421g20013, Peinf101Scf00423g05008, Peinf101Scf00889g10031, Peinf101Scf00227g07017, Peinf101Scf00056g06019, Peinf101Scf01175g05036, Peinf101Scf00286g06016, Peinf101Scf01318g11005, Peinf101Scf01409g00022, Peinf101Scf00055g01003, Peinf101Scf00070g02011, Peinf101Scf00677g12019, Peinf101Scf01035g00019, Peinf101Scf00864g03002, Peinf101Scf02225g00005, Peinf101Scf00959g04034, Peinf101Scf00666g01005, Peinf101Scf00514g05003, Peinf101Ctg13197220g00001,
Peinf101Scf00037g16006, Peinf101Scf02217g00033, Peinf101Scf00960g06002, Peinf101Scf02194t02001, Peinf101Scf00339g04009, Peinf101Scf01007g04011, Peinf101Scf01734g00020, Peinf101Scf04155g00013, Peinf101Scf01262g09037, Peinf101Scf00896g02007, Peinf101Scf05287g00001, Peinf101Scf00575g07035, Peinf101Scf05424g00018, Peinf101Scf07741g00009, Peinf101Scf00791g11028, Peinf101Scf00146g12001, Peinf101Scf00445g02019, Peinf101Scf01262g09006, Peinf101Scf03740t00009, Peinf101Scf00763g05004, Peinf101Scf00613g00020, Peinf101Scf00921g01001, Peinf101Scf01118g04010, Peinf101Scf00559g10012, Peinf101Scf02652g00056,
Peinf101Scf00590g24005, Peinf101Scf00516g04010, Peinf101Scf00181g08018, Peinf101Scf00713g00010, Peinf101Scf00403g02001, Peinf101Scf00954g01013, Peinf101Scf00416g03024, Peinf101Scf01186g06032, Peinf101Scf00440g00001, Peinf101Scf00421g16003, Peinf101Scf00208g03002, Peinf101Scf01889g13036, Peinf101Scf20185g00002, Peinf101Scf02980g00010, Peinf101Scf01113g00004, Peinf101Scf01596g00013, Peinf101Scf16890g00003, Peinf101Scf00258g16016, Peinf101Scf00594g01028, Peinf101Scf00665g10018, Peinf101Scf04017g00038, Peinf101Scf00906g10018, Peinf101Scf00476g13008, Peinf101Scf16758g00001, Peinf101Scf02085g02009,
Peinf101Scf00797g12014, Peinf101Scf01199g08006, Peinf101Scf13954g00003, Peinf101Scf01892g00015, Peinf101Scf00001g14011, Peinf101Scf01436g09017, Peinf101Scf03740t00004, Peinf101Scf20273g00004, Peinf101Scf00606g03002, Peinf101Scf01302g01013, Peinf101Scf01887g00012, Peinf101Scf03526g02023, Peinf101Scf00928g06010, Peinf101Scf00317g04026, Peinf101Scf00634g04013, Peinf101Scf00536g14009, Peinf101Scf01267g00015, Peinf101Scf00197g29026, Peinf101Scf01932g03022, Peinf101Scf03526g02025, Peinf101Scf00604g04002, Peinf101Scf00918g01001, Peinf101Scf07160g00009, Peinf101Scf00680g03022, Peinf101Scf00784g05015,
Peinf101Scf00101g01007, Peinf101Scf03250g00016, Peinf101Scf00028g00014, Peinf101Scf00527g21019, Peinf101Scf00335g07006, Peinf101Scf00888g04005, Peinf101Scf01016g08022, Peinf101Scf00791g13047, Peinf101Scf00167g11023, Peinf101Scf00258g04019, Peinf101Scf00468g01021, Peinf101Scf00500g19001, Peinf101Scf00276g08001, Peinf101Ctg13607140g00001, Peinf101Scf00371g01023, Peinf101Scf00888g03013, Peinf101Scf05781g00014, Peinf101Scf02138g01029, Peinf101Scf02339g04016, Peinf101Scf00113g08006, Peinf101Scf00102g16023, Peinf101Scf00067g16002, Peinf101Scf00791g09025, Peinf101Scf01202g00006, Peinf101Scf00835g09002,
Peinf101Scf00713g11024, Peinf101Scf01236g01002, Peinf101Scf00631g05007, Peinf101Scf03760g00018, Peinf101Scf00150g09036, Peinf101Scf01817g00005, Peinf101Scf00084g09035, Peinf101Scf00441g06021, Peinf101Scf02196g00023, Peinf101Scf00562g07004, Peinf101Scf01969g02036, Peinf101Scf01470g00014, Peinf101Scf00791g08028, Peinf101Scf02470t01001, Peinf101Scf00176g03016, Peinf101Scf00211g04012, Peinf101Scf00073g02022, Peinf101Scf00973g06042, Peinf101Scf00736g24013, Peinf101Scf00150g01027, Peinf101Scf00155g02016, Peinf101Scf02234g00026, Peinf101Scf00244t05002, Peinf101Scf00178g13003, Peinf101Scf01046g01018,
Peinf101Scf01343g00004, Peinf101Scf02641g00025, Peinf101Scf01851g00034, Peinf101Scf00580g02017, Peinf101Scf00295g02013, Peinf101Scf00443g07004, Peinf101Scf01291g00002, Peinf101Scf00752g04001, Peinf101Scf05095g00027, Peinf101Scf01836g09005, Peinf101Scf01271g00013, Peinf101Scf00621g00015, Peinf101Scf01436g06024, Peinf101Scf00001g14003, Peinf101Scf00835g00012, Peinf101Scf00600g08012, Peinf101Scf00416g02001, Peinf101Scf00146g01039, Peinf101Scf00500g07043, Peinf101Scf00887g02029, Peinf101Scf00495g10014, Peinf101Scf00796g01042, Peinf101Scf00042g04016, Peinf101Scf00297g04026, Peinf101Scf02685g01032,
Peinf101Scf00394g07019, Peinf101Scf01380g06010, Peinf101Scf00423g06004, Peinf101Scf01175g07026, Peinf101Scf04950g00002, Peinf101Scf00086g00017, Peinf101Scf00657g08018, Peinf101Scf01447g02009, Peinf101Scf00450g02004, Peinf101Scf01648g01004, Peinf101Scf01580g06030, Peinf101Scf00032g09002, Peinf101Scf00575g01034, Peinf101Scf00476g07013, Peinf101Scf00471g14032, Peinf101Scf00635g09015, Peinf101Scf01349g04005, Peinf101Scf00371g00025, Peinf101Scf01117g06001, Peinf101Scf01996g01016, Peinf101Scf00761g03007, Peinf101Scf00954g04015, Peinf101Scf00415g10010, Peinf101Scf02030g06002, Peinf101Scf00146g06039,
Peinf101Scf07783g00003, Peinf101Scf00756g05009, Peinf101Scf00768g04004, Peinf101Scf00957g02023, Peinf101Scf00277g05015, Peinf101Scf00942g04003, Peinf101Scf00622g01002, Peinf101Scf00013g08002, Peinf101Scf01267g02015, Peinf101Scf00051g05028, Peinf101Scf00653g04002, Peinf101Scf01166g06037, Peinf101Scf00562g10015, Peinf101Scf02353g01024, Peinf101Scf00290g00012, Peinf101Scf01169g01020, Peinf101Scf02279t03001, Peinf101Scf09562g00011, Peinf101Scf00118g02015, Peinf101Scf01775g01007, Peinf101Scf01452g14025, Peinf101Scf00435g03010, Peinf101Scf00645g08019, Peinf101Scf00041g09002, Peinf101Scf00652g12007

Regulon: Peinf101Scf01670g01013 targets
